Folate biosynthesis - Drosophila persimilis
KEGG pathway dpe00790
Organism: Drosophila persimilis (Eukaryotes > Animals > Insects > Diptera)
Genes are placed on KEGG's reference pathway by orthology. The organism may not use every step.
Class: Metabolism > Metabolism of cofactors and vitamins

[Tetrahydrobiopterin biosynthesis, GTP => BH4 (module M00842, complete in this genome)]
1. GTP => Formamidopyrimidine nucleoside triphosphate. GTP + H2O <=> Formamidopyrimidine nucleoside triphosphate (R00428, EC 3.5.4.16). Catalysed by GTP cyclohydrolase IA: Pu (6600830).
2. Formamidopyrimidine nucleoside triphosphate => 2,5-Diaminopyrimidine nucleoside triphosphate. Formamidopyrimidine nucleoside triphosphate + H2O <=> 2,5-Diaminopyrimidine nucleoside triphosphate + Formate (R05046, EC 3.5.4.16). Catalysed by GTP cyclohydrolase IA: Pu.
3. 2,5-Diaminopyrimidine nucleoside triphosphate <=> 2,5-Diamino-6-(5'-triphosphoryl-3',4'-trihydroxy-2'-oxopentyl)-amino-4-oxopyrimidine (R05048, EC 3.5.4.16). Catalysed by GTP cyclohydrolase IA: Pu.
4. 2,5-Diamino-6-(5'-triphosphoryl-3',4'-trihydroxy-2'-oxopentyl)-amino-4-oxopyrimidine => 7,8-Dihydroneopterin 3'-triphosphate. 7,8-Dihydroneopterin 3'-triphosphate + H2O <=> 2,5-Diamino-6-(5'-triphosphoryl-3',4'-trihydroxy-2'-oxopentyl)-amino-4-oxopyrimidine (R04639, EC 3.5.4.16). Catalysed by GTP cyclohydrolase IA: Pu.
5. 7,8-Dihydroneopterin 3'-triphosphate => 6-Pyruvoyltetrahydropterin. 7,8-Dihydroneopterin 3'-triphosphate <=> 6-Pyruvoyltetrahydropterin + Triphosphate (R04286, EC 4.2.3.12). Catalysed by 6-pyruvoyltetrahydropterin/6-carboxytetrahydropterin synthase: purple (6596555).
6. 6-Pyruvoyltetrahydropterin => Tetrahydrobiopterin. Tetrahydrobiopterin + 2 NADP+ <=> 6-Pyruvoyltetrahydropterin + 2 NADPH + 2 H+ (R08208, EC 1.1.1.153). Catalysed by sepiapterin reductase: Sptr (6598173), 6598174.

[Molybdenum cofactor biosynthesis, GTP => molybdenum cofactor (module M00880, complete in this genome)]
1. GTP => (8S)-3',8-Cyclo-7,8-dihydroguanosine 5'-triphosphate. GTP + S-Adenosyl-L-methionine + Reduced acceptor <=> (8S)-3',8-Cyclo-7,8-dihydroguanosine 5'-triphosphate + 5'-Deoxyadenosine + L-Methionine + Acceptor (R09394, EC 4.1.99.22). Catalysed by GTP 3',8-cyclase / cyclic pyranopterin monophosphate synthase: Mocs1 (6603306).
2. (8S)-3',8-Cyclo-7,8-dihydroguanosine 5'-triphosphate => Precursor Z. (8S)-3',8-Cyclo-7,8-dihydroguanosine 5'-triphosphate + H2O <=> Precursor Z + Diphosphate (R11372, EC 4.6.1.17). Catalysed by GTP 3',8-cyclase / cyclic pyranopterin monophosphate synthase: Mocs1.
3. Precursor Z => Molybdopterin. Precursor Z + 2 Thiocarboxy-[sulfur-carrier protein] <=> Molybdopterin + 2 Sulfur-carrier protein (R09395, EC 2.8.1.12). Catalysed by molybdopterin synthase catalytic subunit: Mocs2B (6591577).
4. Molybdopterin => Adenylated molybdopterin. ATP + Molybdopterin <=> Diphosphate + Adenylated molybdopterin (R09726, EC 2.7.7.75). Catalysed by gephyrin: cin (6600215).
5. Adenylated molybdopterin => Molybdoenzyme molybdenum cofactor. Adenylated molybdopterin + Molybdate <=> Molybdoenzyme molybdenum cofactor + AMP + H2O (R09735, EC 2.10.1.1). Catalysed by gephyrin: cin.

[Tetrahydrofolate biosynthesis, GTP => THF (module M00126, partly present)]
1. GTP => Formamidopyrimidine nucleoside triphosphate. Reaction R00428 (Pu), as in step 1 of module M00842.
2. Formamidopyrimidine nucleoside triphosphate => 2,5-Diaminopyrimidine nucleoside triphosphate. Reaction R05046 (Pu), as in step 2 of module M00842.
3. 2,5-Diaminopyrimidine nucleoside triphosphate => 2,5-Diamino-6-(5'-triphosphoryl-3',4'-trihydroxy-2'-oxopentyl)-amino-4-oxopyrimidine. Reaction R05048 (Pu), as in step 3 of module M00842.
4. 2,5-Diamino-6-(5'-triphosphoryl-3',4'-trihydroxy-2'-oxopentyl)-amino-4-oxopyrimidine => 7,8-Dihydroneopterin 3'-triphosphate. Reaction R04639 (Pu), as in step 4 of module M00842.
5. 7,8-Dihydroneopterin 3'-triphosphate => Dihydroneopterin phosphate. Reaction R04638. No gene is listed for this step.
6. Dihydroneopterin phosphate => 7,8-Dihydroneopterin. Reaction R04621. No gene is listed for this step.
Alternative to steps 5-6: 7,8-Dihydroneopterin 3'-triphosphate => 7,8-Dihydroneopterin. 7,8-Dihydroneopterin 3'-triphosphate + 3 H2O <=> 7,8-Dihydroneopterin + 3 Orthophosphate (R04620, EC 3.1.3.1). Catalysed by alkaline phosphatase: Alp5 (6587985), Alp7 (6593175), 6593176, Alp9 (6600313), Alp6 (6592947), Alp1 (6599619), 6595204, Alp4 (6594743), Alp11 (6597819), Alp10 (6600311).
7. 7,8-Dihydroneopterin => 6-(Hydroxymethyl)-7,8-dihydropterin. Reaction R03504. No gene is listed for this step.
8. 6-(Hydroxymethyl)-7,8-dihydropterin => 6-Hydroxymethyl-7,8-dihydropterin diphosphate. Reaction R03503. No gene is listed for this step.
9. From the product of step 7: 6-(Hydroxymethyl)-7,8-dihydropterin => Dihydropteroate. Reaction R03066. No gene is listed for this step.
10. From the product of step 8: 6-Hydroxymethyl-7,8-dihydropterin diphosphate => Dihydropteroate. Reaction R03067. No gene is listed for this step.
11. Dihydropteroate => Dihydrofolate. ATP + Dihydropteroate + L-Glutamate <=> ADP + Orthophosphate + Dihydrofolate (R02237, EC 6.3.2.17). Catalysed by folylpolyglutamate synthase: 113565943, 6599397, 6604027, Fpgs1 (6603222), 113565944, 113566680, 113566681, 113566682.
12. Dihydrofolate <=> Tetrahydrofolate. Tetrahydrofolate + NAD+ <=> Dihydrofolate + NADH + H+ (R00936, EC 1.5.1.3). Catalysed by dihydrofolate reductase: Dhfr (6591838). Alternatively: Tetrahydrofolate + NADP+ <=> Dihydrofolate + NADPH + H+ (R00939, EC 1.5.1.3). Catalysed by dihydrofolate reductase: Dhfr.

[Further reactions]
7,8-Dihydroneopterin 3'-triphosphate => 6-Carboxy-5,6,7,8-tetrahydropterin. 7,8-Dihydroneopterin 3'-triphosphate + H2O <=> 6-Carboxy-5,6,7,8-tetrahydropterin + Acetaldehyde + Triphosphate (R09959, EC 4.1.2.50). Catalysed by 6-pyruvoyltetrahydropterin/6-carboxytetrahydropterin synthase: purple.
Dihydrofolate <=> Folate. Dihydrofolate + NAD+ <=> Folate + NADH + H+ (R02235, EC 1.5.1.3). Catalysed by dihydrofolate reductase: Dhfr.
Folate => Tetrahydrofolate. Tetrahydrofolate + 2 NAD+ <=> Folate + 2 NADH + 2 H+ (R00937, EC 1.5.1.3). Catalysed by dihydrofolate reductase: Dhfr.
Tetrahydrofolate <=> THF-L-glutamate. ATP + Tetrahydrofolate + L-Glutamate <=> ADP + Orthophosphate + THF-L-glutamate (R00942, EC 6.3.2.17). Catalysed by folylpolyglutamate synthase: 113565943, 6599397, 6604027, Fpgs1, 113565944, 113566680, 113566681, 113566682.
Folate => Tetrahydrofolate. Tetrahydrofolate + 2 NADP+ <=> Folate + 2 NADPH + 2 H+ (R00940, EC 1.5.1.3). Catalysed by dihydrofolate reductase: Dhfr.
Dihydrofolate <=> Folate. Dihydrofolate + NADP+ <=> Folate + NADPH + H+ (R02236, EC 1.5.1.3). Catalysed by dihydrofolate reductase: Dhfr.
6-Pyruvoyltetrahydropterin => Pyrimidodiazepine. Pyrimidodiazepine + Glutathione disulfide + H2O <=> 6-Pyruvoyltetrahydropterin + 2 Glutathione (R03984, EC 1.5.4.1). Catalysed by pyrimidodiazepine synthase: 6601435, GstO2 (6601434), GstO3 (6601436).
6-Pyruvoyltetrahydropterin => 6-Lactoyl-5,6,7,8-tetrahydropterin. 6-Lactoyl-5,6,7,8-tetrahydropterin + NADP+ <=> 6-Pyruvoyltetrahydropterin + NADPH + H+ (R04285, EC 1.1.1.21). Catalysed by aldehyde reductase: Akr1B (6598863), 6600993, 6590279, 6598881, ARY (6602920).
6-Lactoyl-5,6,7,8-tetrahydropterin => Tetrahydrobiopterin. Tetrahydrobiopterin + NADP+ <=> 6-Lactoyl-5,6,7,8-tetrahydropterin + NADPH + H+ (R01813, EC 1.1.1.153). Catalysed by sepiapterin reductase: Sptr, 6598174.
Tetrahydrobiopterin => 4a-Hydroxytetrahydrobiopterin. L-Phenylalanine + Tetrahydrobiopterin + Oxygen <=> L-Tyrosine + 4a-Hydroxytetrahydrobiopterin (R07211, EC 1.14.16.1). Catalysed by phenylalanine-4-hydroxylase: 113566326, 6599862.
4a-Hydroxytetrahydrobiopterin => Dihydrobiopterin. 4a-Hydroxytetrahydrobiopterin <=> Dihydrobiopterin + H2O (R04734, EC 4.2.1.96). Catalysed by 4a-hydroxytetrahydrobiopterin dehydratase: Pcd (6595133).
Dihydrobiopterin <=> Tetrahydrobiopterin. Dihydrobiopterin + NADH + H+ <=> Tetrahydrobiopterin + NAD+ (R01793, EC 1.5.1.34). Catalysed by dihydropteridine reductase: Dhpr (6603003).
Tetrahydrobiopterin => 4a-Hydroxytetrahydrobiopterin. L-Tyrosine + Tetrahydrobiopterin + Oxygen <=> 3,4-Dihydroxy-L-phenylalanine + 4a-Hydroxytetrahydrobiopterin (R07212, EC 1.14.16.2). Catalysed by tyrosine 3-monooxygenase: ple (6601668).
Tetrahydrobiopterin => 4a-Hydroxytetrahydrobiopterin. L-Tryptophan + Tetrahydrobiopterin + Oxygen <=> 5-Hydroxy-L-tryptophan + 4a-Hydroxytetrahydrobiopterin (R07213, EC 1.14.16.4). Catalysed by tryptophan 5-monooxygenase: Trhn (6603951).
Dihydrobiopterin <=> Tetrahydrobiopterin. Dihydrobiopterin + NADPH + H+ <=> Tetrahydrobiopterin + NADP+ (R01794, EC 1.5.1.34). Catalysed by dihydropteridine reductase: Dhpr.
7,8-Dihydrobiopterin => Tetrahydrobiopterin. Tetrahydrobiopterin + NADP+ <=> 7,8-Dihydrobiopterin + NADPH + H+ (R11765, EC 1.5.1.3). Catalysed by dihydrofolate reductase: Dhfr.
Sepiapterin => 7,8-Dihydrobiopterin. 7,8-Dihydrobiopterin + NADP+ <=> Sepiapterin + NADPH + H+ (R02975, EC 1.1.1.153). Catalysed by sepiapterin reductase: Sptr, 6598174.
6-Pyruvoyltetrahydropterin => 6-(1'-Hydroxy-2'-oxopropyl)-tetrahydropterin. 6-(1'-Hydroxy-2'-oxopropyl)-tetrahydropterin + NADP+ <=> 6-Pyruvoyltetrahydropterin + NADPH + H+ (R11763, EC 1.1.1.153). Catalysed by sepiapterin reductase: Sptr, 6598174.
6-(1'-Hydroxy-2'-oxopropyl)-tetrahydropterin => Tetrahydrobiopterin. Tetrahydrobiopterin + NADP+ <=> 6-(1'-Hydroxy-2'-oxopropyl)-tetrahydropterin + NADPH + H+ (R11764, EC 1.1.1.21). Catalysed by aldehyde reductase: Akr1B, 6600993, 6590279, 6598881, ARY.
Molybdoenzyme molybdenum cofactor => Thio-molybdenum cofactor. Molybdoenzyme molybdenum cofactor + L-Cysteine + Reduced acceptor + H+ <=> Thio-molybdenum cofactor + L-Alanine + H2O + Acceptor (R11583, EC 2.8.1.9). Catalysed by molybdenum cofactor sulfurtransferase: mal (6599378).
THF-polyglutamate <=> THF-polyglutamate. ATP + THF-polyglutamate(n) + L-Glutamate <=> ADP + Orthophosphate + THF-polyglutamate(n+1) (R04241, EC 6.3.2.17). Catalysed by folylpolyglutamate synthase: 113565943, 6599397, 6604027, Fpgs1, 113565944, 113566680, 113566681, 113566682.
THF-polyglutamate => Tetrahydrofolate. THF-polyglutamate + (n-1) H2O <=> Tetrahydrofolate + (n-1) L-Glutamate (R04242, EC 3.4.19.9). Catalysed by gamma-glutamyl hydrolase: l(3)72Dp (6599706), l(3)72Dr (113566355).

[Modules complete in this genome]
Tetrahydrobiopterin biosynthesis, GTP => BH4 (M00842)
Molybdenum cofactor biosynthesis, GTP => molybdenum cofactor (M00880)
